L-kynurenine degradation in Burkholderia diffusa

Class: Amino-acid degradation. Proteins placed by automatic annotation (unreviewed entries).

Sub-pathway: L-alanine and anthranilate from L-kynurenine
Step 1 of 1: kynureninase (EC 3.7.1.3). Genes: kynU (BDI24065_00019, A0A6P2GKS9)
  L-kynurenine + H2O = anthranilate + L-alanine + H(+) [RHEA:16813]
  3-hydroxy-L-kynurenine + H2O = 3-hydroxyanthranilate + L-alanine + H(+) [RHEA:25143]
